# Proteasome - Caenorhabditis elegans (nematode)
KEGG pathway cel03050
Organism: Caenorhabditis elegans (nematode) (Eukaryotes > Animals > other Ecdysozoa > Nematodes)
Derived from the reference map by orthology, which does not show that the pathway is active here.
Class: Genetic Information Processing > Folding, sorting and degradation

The proteasome is a protein-destroying apparatus involved in many essential cellular functions, such as regulation of cell cycle, cell differentiation, signal transduction pathways, antigen processing for appropriate immune responses, stress signaling, inflammatory responses, and apoptosis. It is capable of degrading a variety of cellular proteins in a rapid and timely fashion and most substrate proteins are modified by ubiquitin before their degradation by the proteasome. The proteasome is a large protein complex consisting of a proteolytic core called the 20S particle and ancillary factors that regulate its activity in various ways. The most common form is the 26S proteasome containing one 20S core particle and two 19S regulatory particles that enable the proteasome to degrade ubiquitinated proteins by an ATP-dependent mechanism. Another form is the immunoproteasome containing two 11S regulatory particles, PA28 alpha and PA28 beta, which are induced by interferon gamma under the conditions of intensified immune response. Other regulatory particles include PA28 gamma and PA200. Although PA28 gamma also belongs to a family of activators of the 20S proteasome, it is localized within the nucleus and forms a homoheptamer. PA28 gamma has been implicated in the regulation of cell cycle progression and apoptosis. PA200 has been identified as a large nuclear protein that stimulates proteasomal hydrolysis of peptides.

Genes
* rpn-10 (CELE_B0205.3): 26S proteasome non-ATPase regulatory subunit 4 [K03029]
* pbs-6 (CELE_C02F5.9): Proteasome subunit beta type-1 [K02732; EC 3.4.25.1]
* C10G11.8 (CELE_C10G11.8): AAA+ ATPase domain-containing protein [K03062]
* C14C10.5 (CELE_C14C10.5): Proteasome activator complex subunit 4 [K06699]
* pas-1 (CELE_C15H11.7): Proteasome subunit alpha type-6 [K02730; EC 3.4.25.1]
* rpn-2 (CELE_C23G10.4): 26S proteasome non-ATPase regulatory subunit 1 [K03032]
* rpn-3 (CELE_C30C11.2): 26S proteasome non-ATPase regulatory subunit 3 [K03033]
* pas-4 (CELE_C36B1.4): Proteasome subunit alpha type-7 [K02731; EC 3.4.25.1]
* psmd-9 (CELE_C44B7.1): putative 26S proteasome non-ATPase regulatory subunit 9 [K06693]
* pbs-2 (CELE_C47B2.4): Proteasome subunit beta [K02739; EC 3.4.25.1]
* rpt-1 (CELE_C52E4.4): 26S proteasome regulatory subunit 7 [K03061]
* rpn-13 (CELE_C56G2.7): Proteasomal ubiquitin receptor ADRM1 homolog [K06691]
* pas-6 (CELE_CD4.6): Proteasome subunit alpha type-1 [K02725; EC 3.4.25.1]
* pas-2 (CELE_D1054.2): Proteasome subunit alpha type-2 [K02726; EC 3.4.25.1]
* rpn-5 (CELE_F10G7.8): PCI domain-containing protein [K03035]
* rpt-4 (CELE_F23F1.8): putative 26S proteasome regulatory subunit 10B [K03064]
* rpt-3 (CELE_F23F12.6): putative 26S proteasome regulatory subunit 6B [K03063]
* pas-5 (CELE_F25H2.9): Proteasome subunit alpha type-5 [K02729; EC 3.4.25.1]
* rpt-2 (CELE_F29G9.5): putative 26S proteasome regulatory subunit 4 [K03062]
* F37A4.5 (CELE_F37A4.5): Uncharacterized protein [K03030]
* pbs-7 (CELE_F39H11.5): Proteasome subunit beta [K02736; EC 3.4.25.1]
* rpn-7 (CELE_F49C12.8): 26S proteasome non-ATPase regulatory subunit 6 [K03037]
* F56F11.4 (CELE_F56F11.4): AAA+ ATPase domain-containing protein [K03066]
* rpt-5 (CELE_F56H1.4): 26S protease regulatory subunit 6A [K03065]
* rpn-6.1 (CELE_F57B9.10): putative 26S proteasome regulatory subunit rpn-6.1 [K03036]
* rpn-6.2 (CELE_F59B2.5): putative 26S proteasome regulatory subunit rpn-6.2 [K03036]
* pbs-5 (CELE_K05C4.1): Proteasome subunit pbs-5 [K02737; EC 3.4.25.1]
* rpn-11 (CELE_K07D4.3): 26S proteasome non-ATPase regulatory subunit 14 [K03030]
* pbs-1 (CELE_K08D12.1): Proteasome subunit beta [K02738; EC 3.4.25.1]
* rpn-8 (CELE_R12E2.3): MPN domain-containing protein [K03038]
* rpn-9 (CELE_T06D8.8): 26S proteasome non-ATPase regulatory subunit 13 [K03039]
* pbs-4 (CELE_T20F5.2): Proteasome subunit beta type-2 [K02734; EC 3.4.25.1]
* rpn-1 (CELE_T22D1.9): 26S proteasome non-ATPase regulatory subunit 2 [K03028]
* T28B8.4 (CELE_T28B8.4): Proteasome activator complex subunit 4 [K06699]
* pas-3 (CELE_Y110A7A.14): Proteasome subunit alpha type-4 [K02728; EC 3.4.25.1]
* dss-1 (CELE_Y119D3B.15): putative 26S proteasome complex subunit dss-1 [K10881]
* pbs-3 (CELE_Y38A8.2): Proteasome subunit beta type-3 [K02735; EC 3.4.25.1]
* rpt-6 (CELE_Y49E10.1): 26S proteasome regulatory subunit 8 [K03066]
* psme-3 (CELE_Y66D12A.9): Proteasome activator complex subunit 3 [K06698]
* rpn-12 (CELE_ZK20.5): 26S proteasome non-ATPase regulatory subunit 8 [K03031]
* pas-7 (CELE_ZK945.2): Proteasome subunit alpha type-3 [K02727; EC 3.4.25.1]
